Lipid IV(A) biosynthesis in Prunus persica

Class: Glycolipid biosynthesis. Proteins placed by automatic annotation (unreviewed entries).

Sub-pathway: lipid IV(A) from (3R)-3-hydroxytetradecanoyl-[acyl-carrier-protein] and UDP-N-acetyl-alpha-D-glucosamine
Step 2 of 6: UDP-3-O-acyl-N-acetylglucosamine deacetylase (EC 3.5.1.108). Genes: PRUPE_1G333400 (A0A251R732)
  a UDP-3-O-[(3R)-3-hydroxyacyl]-N-acetyl-alpha-D-glucosamine + H2O = a UDP-3-O-[(3R)-3-hydroxyacyl]-alpha-D-glucosamine + acetate [RHEA:67816]

Not placed at a step:
Other members. Genes: PRUPE_4G215900 (A0A251PP21)
